A KEGG organism pathway
Organism: Yamadazyma tenuis (Eukaryotes > Fungi > Ascomycetes > Pichiomycetes)
The steps and any description are KEGG's general ones. This genome's genes are matched to them by orthology.

Reactions
* trans-2,3-Dehydroacyl-CoA => Acyl-CoA. Acyl-CoA + NADP+ <=> trans-2,3-Dehydroacyl-CoA + NADPH + H+ (R07162, EC 1.3.1.38). Catalysed by mitochondrial enoyl-[acyl-carrier protein] reductase / trans-2-enoyl-CoA reductase: ETR1 (18250796).
* trans-Hex-2-enoyl-CoA => Hexanoyl-CoA. trans-Hex-2-enoyl-CoA + NADPH + H+ <=> Hexanoyl-CoA + NADP+ (R06985, EC 1.3.1.38). Catalysed by mitochondrial enoyl-[acyl-carrier protein] reductase / trans-2-enoyl-CoA reductase: ETR1.
* trans-Oct-2-enoyl-CoA => Octanoyl-CoA. Octanoyl-CoA + NADP+ <=> trans-Oct-2-enoyl-CoA + NADPH + H+ (R03776, EC 1.3.1.38). Catalysed by mitochondrial enoyl-[acyl-carrier protein] reductase / trans-2-enoyl-CoA reductase: ETR1.
* trans-Dec-2-enoyl-CoA => Decanoyl-CoA. Decanoyl-CoA + NADP+ <=> trans-Dec-2-enoyl-CoA + NADPH + H+ (R04753, EC 1.3.1.38). Catalysed by mitochondrial enoyl-[acyl-carrier protein] reductase / trans-2-enoyl-CoA reductase: ETR1.
* 2-trans-Dodecenoyl-CoA => Lauroyl-CoA. Lauroyl-CoA + NADP+ <=> 2-trans-Dodecenoyl-CoA + NADPH + H+ (R03856, EC 1.3.1.38). Catalysed by mitochondrial enoyl-[acyl-carrier protein] reductase / trans-2-enoyl-CoA reductase: ETR1.
* trans-Tetradec-2-enoyl-CoA => Tetradecanoyl-CoA. Tetradecanoyl-CoA + NADP+ <=> trans-Tetradec-2-enoyl-CoA + NADPH + H+ (R03989, EC 1.3.1.38). Catalysed by mitochondrial enoyl-[acyl-carrier protein] reductase / trans-2-enoyl-CoA reductase: ETR1.
* trans-Hexadec-2-enoyl-CoA => Palmitoyl-CoA. Palmitoyl-CoA + NADP+ <=> trans-Hexadec-2-enoyl-CoA + NADPH + H+ (R01278, EC 1.3.1.38). Catalysed by mitochondrial enoyl-[acyl-carrier protein] reductase / trans-2-enoyl-CoA reductase: ETR1.
* Malonyl-CoA + Very-long-chain acyl-CoA => Very-long-chain 3-oxoacyl-CoA. Very-long-chain acyl-CoA + Malonyl-CoA <=> Very-long-chain 3-oxoacyl-CoA + CO2 + CoA (R10825, EC 2.3.1.199). Catalysed by fatty acid elongase 2: PSN45_000014 (18246124); fatty acid elongase 3: ELO3 (18247365).
* Very-long-chain 3-oxoacyl-CoA => Very-long-chain (3R)-3-hydroxyacyl-CoA. Very-long-chain (3R)-3-hydroxyacyl-CoA + NADP+ <=> Very-long-chain 3-oxoacyl-CoA + NADPH + H+ (R10826, EC 1.1.1.330). Catalysed by 17beta-estradiol 17-dehydrogenase / very-long-chain 3-oxoacyl-CoA reductase: PSN45_002806 (18246456).
* Very-long-chain (3R)-3-hydroxyacyl-CoA => Very-long-chain trans-2,3-dehydroacyl-CoA. Very-long-chain (3R)-3-hydroxyacyl-CoA <=> Very-long-chain trans-2,3-dehydroacyl-CoA + H2O (R10827, EC 4.2.1.134). Catalysed by very-long-chain (3R)-3-hydroxyacyl-CoA dehydratase: PSN45_004843 (18246886), PSN45_004841 (18248751).
* Very-long-chain trans-2,3-dehydroacyl-CoA => Long-chain acyl-CoA. Very-long-chain acyl-CoA + NADP+ <=> Very-long-chain trans-2,3-dehydroacyl-CoA + NADPH + H+ (R10828, EC 1.3.1.93). Catalysed by very-long-chain enoyl-CoA reductase: TSC13 (18246032).

This pathway is Fatty acid elongation - Yamadazyma tenuis.
KEGG pathway cten00062
Class: Metabolism > Lipid metabolism

Modules complete in this genome
* Fatty acid elongation in endoplasmic reticulum (M00415)
